A KEGG organism pathway
Organism: Stenotrophomonas maltophilia K279a (Prokaryotes > Bacteria > other Gammaproteobacteria > Stenotrophomonas)
Projected from a reference pathway through KEGG orthologs, so not all of it need apply to this organism.

Reaction sequence 1
1) 5-Phospho-alpha-D-ribose 1-diphosphate + L-Glutamine => 5-Phosphoribosylamine. 5-Phosphoribosylamine + Diphosphate + L-Glutamate <=> L-Glutamine + 5-Phospho-alpha-D-ribose 1-diphosphate + H2O (R01072, EC 2.4.2.14). Catalysed by amidophosphoribosyltransferase: purF (Smlt0967).
2) 5-Phosphoribosylamine => 5'-Phosphoribosylglycinamide. ATP + 5-Phosphoribosylamine + Glycine <=> ADP + Orthophosphate + 5'-Phosphoribosylglycinamide (R04144, EC 6.3.4.13). Catalysed by phosphoribosylamine---glycine ligase: purD (Smlt4254).
3) 5'-Phosphoribosylglycinamide => 5'-Phosphoribosyl-N-formylglycinamide. 10-Formyltetrahydrofolate + 5'-Phosphoribosylglycinamide <=> Tetrahydrofolate + 5'-Phosphoribosyl-N-formylglycinamide (R04325, EC 2.1.2.2). Catalysed by phosphoribosylglycinamide formyltransferase 1: purN (Smlt1123). Alternatively: Formate + ATP + 5'-Phosphoribosylglycinamide <=> ADP + Orthophosphate + 5'-Phosphoribosyl-N-formylglycinamide (R06974, EC 6.3.1.21). Catalysed by phosphoribosylglycinamide formyltransferase 2: purT (Smlt1264).
4) 5'-Phosphoribosyl-N-formylglycinamide => 2-(Formamido)-N1-(5'-phosphoribosyl)acetamidine. ATP + 5'-Phosphoribosyl-N-formylglycinamide + L-Glutamine + H2O <=> ADP + Orthophosphate + 2-(Formamido)-N1-(5'-phosphoribosyl)acetamidine + L-Glutamate (R04463, EC 6.3.5.3). Catalysed by phosphoribosylformylglycinamidine synthase: purL (Smlt0684).
5) 2-(Formamido)-N1-(5'-phosphoribosyl)acetamidine => Aminoimidazole ribotide. ATP + 2-(Formamido)-N1-(5'-phosphoribosyl)acetamidine <=> ADP + Orthophosphate + Aminoimidazole ribotide (R04208, EC 6.3.3.1). Catalysed by phosphoribosylformylglycinamidine cyclo-ligase: purM (Smlt1126).
6) Aminoimidazole ribotide => 5-Carboxyamino-1-(5-phospho-D-ribosyl)imidazole. ATP + Aminoimidazole ribotide + HCO3- <=> ADP + Orthophosphate + 5-Carboxyamino-1-(5-phospho-D-ribosyl)imidazole (R07404, EC 6.3.4.18). Catalysed by 5-(carboxyamino)imidazole ribonucleotide synthase: purK (Smlt1614).
7) 5-Carboxyamino-1-(5-phospho-D-ribosyl)imidazole <=> 1-(5-Phospho-D-ribosyl)-5-amino-4-imidazolecarboxylate (R07405, EC 5.4.99.18). Catalysed by 5-(carboxyamino)imidazole ribonucleotide mutase: purE (Smlt1613).
8) 1-(5-Phospho-D-ribosyl)-5-amino-4-imidazolecarboxylate <=> 1-(5'-Phosphoribosyl)-5-amino-4-(N-succinocarboxamide)-imidazole. ATP + 1-(5-Phospho-D-ribosyl)-5-amino-4-imidazolecarboxylate + L-Aspartate <=> ADP + Orthophosphate + 1-(5'-Phosphoribosyl)-5-amino-4-(N-succinocarboxamide)-imidazole (R04591, EC 6.3.2.6). Catalysed by phosphoribosylaminoimidazole-succinocarboxamide synthase: purC (Smlt4318).
9) 1-(5'-Phosphoribosyl)-5-amino-4-(N-succinocarboxamide)-imidazole <=> 1-(5'-Phosphoribosyl)-5-amino-4-imidazolecarboxamide. 1-(5'-Phosphoribosyl)-5-amino-4-(N-succinocarboxamide)-imidazole <=> Fumarate + 1-(5'-Phosphoribosyl)-5-amino-4-imidazolecarboxamide (R04559, EC 4.3.2.2). Catalysed by adenylosuccinate lyase: purB (Smlt3193).
10) 1-(5'-Phosphoribosyl)-5-amino-4-imidazolecarboxamide => 1-(5'-Phosphoribosyl)-5-formamido-4-imidazolecarboxamide. 10-Formyltetrahydrofolate + 1-(5'-Phosphoribosyl)-5-amino-4-imidazolecarboxamide <=> Tetrahydrofolate + 1-(5'-Phosphoribosyl)-5-formamido-4-imidazolecarboxamide (R04560, EC 2.1.2.3). Catalysed by phosphoribosylaminoimidazolecarboxamide formyltransferase / IMP cyclohydrolase: purH (Smlt4253).
11) 1-(5'-Phosphoribosyl)-5-formamido-4-imidazolecarboxamide <=> IMP. IMP + H2O <=> 1-(5'-Phosphoribosyl)-5-formamido-4-imidazolecarboxamide (R01127, EC 3.5.4.10). Catalysed by phosphoribosylaminoimidazolecarboxamide formyltransferase / IMP cyclohydrolase: purH.

Reaction sequence 2 (genes listed for only part of it)
1) AMP => IMP. Reaction R00181. No gene is listed for this step.
2) IMP => Inosine. IMP + H2O <=> Inosine + Orthophosphate (R01126, EC 3.1.3.5). Catalysed by 5'-nucleotidase: Smlt3165; 5'/3'-nucleotidase: surE (Smlt1721).
3) From the substrate of step 1: AMP => Adenosine. AMP + H2O <=> Adenosine + Orthophosphate (R00183, EC 3.1.3.5). Catalysed by 5'-nucleotidase: Smlt3165; 5'/3'-nucleotidase: surE.
4) Adenosine => Inosine. Adenosine + H2O <=> Inosine + Ammonia (R01560, EC 3.5.4.4). Catalysed by purine-nucleoside/S-methyl-5'-thioadenosine phosphorylase / adenosine deaminase: Smlt3746.
5) Inosine <=> Hypoxanthine. Inosine + Orthophosphate <=> Hypoxanthine + alpha-D-Ribose 1-phosphate (R01863, EC 2.4.2.1). Catalysed by purine-nucleoside/S-methyl-5'-thioadenosine phosphorylase / adenosine deaminase: Smlt3746.
6) Hypoxanthine => Xanthine. Hypoxanthine + NAD+ + H2O <=> Xanthine + NADH + H+ (R01768, EC 1.17.1.4). Catalysed by xanthine dehydrogenase YagR molybdenum-binding subunit: yagR (Smlt2503); xanthine dehydrogenase YagS FAD-binding subunit: yagS (Smlt2504); xanthine dehydrogenase YagT iron-sulfur-binding subunit: yagT (Smlt2505).
7) Xanthine => Urate. Xanthine + NAD+ + H2O <=> Urate + NADH + H+ (R02103, EC 1.17.1.4). Catalysed by xanthine dehydrogenase YagR molybdenum-binding subunit: yagR; xanthine dehydrogenase YagS FAD-binding subunit: yagS; xanthine dehydrogenase YagT iron-sulfur-binding subunit: yagT.

Reaction sequence 3
1) IMP => Xanthosine 5'-phosphate. IMP + NAD+ + H2O <=> Xanthosine 5'-phosphate + NADH + H+ (R01130, EC 1.1.1.205). Catalysed by IMP dehydrogenase: guaB (Smlt2071).
2) Xanthosine 5'-phosphate => GMP. ATP + Xanthosine 5'-phosphate + Ammonia <=> AMP + Diphosphate + GMP (R01230, EC 6.3.5.2). Catalysed by GMP synthase (glutamine-hydrolysing): guaA (Smlt2072), Smlt2932, Smlt4637. Alternatively: ATP + Xanthosine 5'-phosphate + L-Glutamine + H2O <=> AMP + Diphosphate + GMP + L-Glutamate (R01231, EC 6.3.5.2). Catalysed by GMP synthase (glutamine-hydrolysing): guaA, Smlt2932, Smlt4637.
3) GMP <=> GDP. ATP + GMP <=> ADP + GDP (R00332, EC 2.7.4.8). Catalysed by guanylate kinase: gmk (Smlt3842).
4) GDP <=> GTP. ATP + GDP <=> ADP + GTP (R00330, EC 2.7.4.6). Catalysed by nucleoside-diphosphate kinase: ndk (Smlt2054).

Reaction sequence 4
1) IMP => N6-(1,2-Dicarboxyethyl)-AMP. GTP + IMP + L-Aspartate <=> GDP + Orthophosphate + N6-(1,2-Dicarboxyethyl)-AMP (R01135, EC 6.3.4.4). Catalysed by adenylosuccinate synthase: purA (Smlt3592).
2) N6-(1,2-Dicarboxyethyl)-AMP => AMP. N6-(1,2-Dicarboxyethyl)-AMP <=> Fumarate + AMP (R01083, EC 4.3.2.2). Catalysed by adenylosuccinate lyase: purB.
3) AMP <=> ADP. ATP + AMP <=> 2 ADP (R00127, EC 2.7.4.3). Catalysed by adenylate kinase: adk (Smlt3886).
4) ADP <=> ATP. ATP + NDP <=> ADP + Nucleoside triphosphate (R00331, EC 2.7.4.6). Catalysed by nucleoside-diphosphate kinase: ndk.

Reaction sequence 5
1) ADP => dADP. dADP + Thioredoxin disulfide + H2O <=> Thioredoxin + ADP (R02017, EC 1.17.4.1). Catalysed by ribonucleoside-diphosphate reductase alpha chain: nrdE (Smlt2842), RRM1 (Smlt0247); ribonucleoside-diphosphate reductase beta chain: nrdF (Smlt2841), Smlt0248.
2) dADP <=> dATP. ATP + dADP <=> ADP + dATP (R01137, EC 2.7.4.6). Catalysed by nucleoside-diphosphate kinase: ndk.
3) New starting compound: GDP => dGDP. dGDP + Thioredoxin disulfide + H2O <=> GDP + Thioredoxin (R02019, EC 1.17.4.1). Catalysed by ribonucleoside-diphosphate reductase alpha chain: nrdE, RRM1; ribonucleoside-diphosphate reductase beta chain: nrdF, Smlt0248.
4) dGDP <=> dGTP. ATP + dGDP <=> ADP + dGTP (R01857, EC 2.7.4.6). Catalysed by nucleoside-diphosphate kinase: ndk.
5) New starting compound: CDP => dCDP. dCDP + Thioredoxin disulfide + H2O <=> Thioredoxin + CDP (R02024, EC 1.17.4.1). Catalysed by ribonucleoside-diphosphate reductase alpha chain: nrdE, RRM1; ribonucleoside-diphosphate reductase beta chain: nrdF, Smlt0248.
6) dCDP => dCTP. ATP + dCDP <=> ADP + dCTP (R02326, EC 2.7.4.6). Catalysed by nucleoside-diphosphate kinase: ndk.
7) New starting compound: UDP => dUDP. dUDP + Thioredoxin disulfide + H2O <=> Thioredoxin + UDP (R02018, EC 1.17.4.1). Catalysed by ribonucleoside-diphosphate reductase alpha chain: nrdE, RRM1; ribonucleoside-diphosphate reductase beta chain: nrdF, Smlt0248.
8) dUDP => dUTP. ATP + dUDP <=> ADP + dUTP (R02331, EC 2.7.4.6). Catalysed by nucleoside-diphosphate kinase: ndk.

Reaction sequence 6 (genes listed for only part of it)
1) GMP => Guanosine. GMP + H2O <=> Guanosine + Orthophosphate (R01227, EC 3.1.3.5). Catalysed by 5'-nucleotidase: Smlt3165; 5'/3'-nucleotidase: surE.
2) Guanosine <=> Guanine. Guanosine + Orthophosphate <=> Guanine + alpha-D-Ribose 1-phosphate (R02147, EC 2.4.2.1). Catalysed by purine-nucleoside/S-methyl-5'-thioadenosine phosphorylase / adenosine deaminase: Smlt3746.
3) Guanine => Xanthine. Reaction R01676. No gene is listed for this step.
4) Xanthine => Urate. Reaction R02103 (yagR, yagS, yagT), as in step 7 of reaction sequence 2.

Further reactions
- D-Ribose 5-phosphate => 5-Phospho-alpha-D-ribose 1-diphosphate. ATP + D-Ribose 5-phosphate <=> AMP + 5-Phospho-alpha-D-ribose 1-diphosphate (R01049, EC 2.7.6.1). Catalysed by ribose-phosphate pyrophosphokinase: prs (Smlt0875).
- 1-(5'-Phosphoribosyl)-5-amino-4-imidazolecarboxamide <=> 5-Amino-4-imidazolecarboxyamide. 1-(5'-Phosphoribosyl)-5-amino-4-imidazolecarboxamide + Diphosphate <=> 5-Amino-4-imidazolecarboxyamide + 5-Phospho-alpha-D-ribose 1-diphosphate (R04378, EC 2.4.2.7). Catalysed by adenine phosphoribosyltransferase: apt (Smlt2026).
- AMP => Adenine. AMP + H2O <=> Adenine + D-Ribose 5-phosphate (R00182, EC 3.2.2.4). Catalysed by AMP nucleosidase: Smlt3963; pyrimidine/purine-5'-nucleotide nucleosidase: Smlt1620.
- Hypoxanthine => IMP. IMP + Diphosphate <=> Hypoxanthine + 5-Phospho-alpha-D-ribose 1-diphosphate (R01132, EC 2.4.2.8). Catalysed by hypoxanthine phosphoribosyltransferase: hpt (Smlt3537).
- dAMP <=> dADP. ATP + dAMP <=> ADP + dADP (R01547, EC 2.7.4.3). Catalysed by adenylate kinase: adk.
- dAMP <=> Deoxyadenosine. dAMP + H2O <=> Deoxyadenosine + Orthophosphate (R02088, EC 3.1.3.5). Catalysed by 5'-nucleotidase: Smlt3165; 5'/3'-nucleotidase: surE.
- AMP <=> Adenine. AMP + Diphosphate <=> Adenine + 5-Phospho-alpha-D-ribose 1-diphosphate (R00190, EC 2.4.2.7). Catalysed by adenine phosphoribosyltransferase: apt.
- Adenosine <=> AMP. ATP + Adenosine <=> ADP + AMP (R00185, EC 2.7.1.20). Catalysed by adenosine kinase: Smlt4060.
- Adenosine <=> Adenine. Adenosine + Orthophosphate <=> Adenine + alpha-D-Ribose 1-phosphate (R01561, EC 2.4.2.1). Catalysed by purine-nucleoside/S-methyl-5'-thioadenosine phosphorylase / adenosine deaminase: Smlt3746.
- Xanthine => Xanthosine 5'-phosphate. Xanthosine 5'-phosphate + Diphosphate <=> Xanthine + 5-Phospho-alpha-D-ribose 1-diphosphate (R02142, EC 2.4.2.8). Catalysed by hypoxanthine phosphoribosyltransferase: hpt.
- Xanthosine 5'-phosphate => Xanthosine. Xanthosine 5'-phosphate + H2O <=> Xanthosine + Orthophosphate (R02719, EC 3.1.3.5). Catalysed by 5'-nucleotidase: Smlt3165; 5'/3'-nucleotidase: surE.
- P1,P4-Bis(5'-adenosyl)tetraphosphate => ADP. P1,P4-Bis(5'-adenosyl)tetraphosphate + H2O <=> 2 ADP (R00125, EC 3.6.1.41). Catalysed by bis(5'-nucleosyl)-tetraphosphatase (symmetrical): apaH (Smlt0816).
- ATP => AMP. ATP + H2O <=> AMP + Diphosphate (R00087, EC 3.6.1.9). Catalysed by nucleoside triphosphate diphosphatase: Smlt3663.
- ATP => 3',5'-Cyclic AMP. ATP <=> 3',5'-Cyclic AMP + Diphosphate (R00089, EC 4.6.1.1). Catalysed by adenylate cyclase: Smlt3540.
- Guanine => GMP. GMP + Diphosphate <=> Guanine + 5-Phospho-alpha-D-ribose 1-diphosphate (R01229, EC 2.4.2.8). Catalysed by hypoxanthine phosphoribosyltransferase: hpt.
- dGTP => dGMP. dGTP + H2O <=> dGMP + Diphosphate (R01855, EC 3.6.1.-). Catalysed by XTP/dITP diphosphohydrolase: Smlt3857.
- dGMP <=> Deoxyguanosine. dGMP + H2O <=> Deoxyguanosine + Orthophosphate (R01968, EC 3.1.3.5). Catalysed by 5'-nucleotidase: Smlt3165; 5'/3'-nucleotidase: surE.
- dGMP <=> dGDP. ATP + dGMP <=> ADP + dGDP (R02090, EC 2.7.4.8). Catalysed by guanylate kinase: gmk.
- N6-Succino-2-amino-2'-deoxyadenylate => dZMP. N6-Succino-2-amino-2'-deoxyadenylate <=> dZMP + Fumarate (R12851, EC 4.3.2.2). Catalysed by adenylosuccinate lyase: purB.
- dZMP => dZDP. dZMP + ATP <=> dZDP + ADP (R12852, EC 2.7.4.8). Catalysed by guanylate kinase: gmk.
- dZDP => dZTP. dZDP + ATP <=> dZTP + ADP (R12853, EC 2.7.4.6). Catalysed by nucleoside-diphosphate kinase: ndk.
- GTP => GMP. GTP + H2O <=> GMP + Diphosphate (R00426, EC 3.6.1.9). Catalysed by nucleoside triphosphate diphosphatase: Smlt3663.
- GTP => Guanosine 3'-diphosphate 5'-triphosphate. ATP + GTP <=> AMP + Guanosine 3'-diphosphate 5'-triphosphate (R00429, EC 2.7.6.5). Catalysed by GTP pyrophosphokinase: relA (Smlt3685); GTP diphosphokinase / guanosine-3',5'-bis(diphosphate) 3'-diphosphatase: spoT (Smlt3840).
- Guanosine 3'-diphosphate 5'-triphosphate <=> Guanosine 3',5'-bis(diphosphate). Guanosine 3'-diphosphate 5'-triphosphate + H2O <=> Guanosine 3',5'-bis(diphosphate) + Orthophosphate (R03409, EC 3.6.1.11, 3.6.1.40). Catalysed by exopolyphosphatase / guanosine-5'-triphosphate,3'-diphosphate pyrophosphatase: ppx (Smlt0975).
- Guanosine 3',5'-bis(diphosphate) <=> GDP. Guanosine 3',5'-bis(diphosphate) + H2O <=> GDP + Diphosphate (R00336, EC 3.1.7.2). Catalysed by GTP diphosphokinase / guanosine-3',5'-bis(diphosphate) 3'-diphosphatase: spoT.
- GTP => 3',5'-Cyclic GMP. GTP <=> 3',5'-Cyclic GMP + Diphosphate (R00434, EC 4.6.1.1). Catalysed by adenylate cyclase: Smlt3540.
- IDP <=> ITP. ATP + IDP <=> ADP + ITP (R00722, EC 2.7.4.6). Catalysed by nucleoside-diphosphate kinase: ndk.
- ITP => IMP. ITP + H2O <=> IMP + Diphosphate (R00720, EC 3.6.1.66). Catalysed by XTP/dITP diphosphohydrolase: Smlt3857; nucleoside triphosphate diphosphatase: Smlt3663.
- ADP-ribose => D-Ribose 5-phosphate. ADP-ribose + H2O <=> AMP + D-Ribose 5-phosphate (R01054, EC 3.6.1.13, 3.6.1.-). Catalysed by ADP-ribose diphosphatase: nudF (Smlt0847); ADP compounds hydrolase: nudE (Smlt3665).
- alpha-D-Ribose 1-phosphate <=> D-Ribose 5-phosphate (R01057, EC 5.4.2.2). Catalysed by phosphomannomutase / phosphoglucomutase: xanA (Smlt0653), spgM (Smlt0403).
- XTP => Xanthosine 5'-phosphate. XTP + H2O <=> Xanthosine 5'-phosphate + Diphosphate (R02720, EC 3.6.1.66). Catalysed by XTP/dITP diphosphohydrolase: Smlt3857.
- dIDP <=> dITP. ATP + dIDP <=> ADP + dITP (R03530, EC 2.7.4.6). Catalysed by nucleoside-diphosphate kinase: ndk.
- dITP => 2'-Deoxyinosine 5'-phosphate. dITP + H2O <=> 2'-Deoxyinosine 5'-phosphate + Diphosphate (R03531, EC 3.6.1.66). Catalysed by XTP/dITP diphosphohydrolase: Smlt3857.
- 3'-AMP => Adenosine. 3'-AMP + H2O <=> Adenosine + Orthophosphate (R01562, EC 3.1.3.6). Catalysed by 5'/3'-nucleotidase: surE.
- Guanosine 3'-phosphate => Guanosine. Guanosine 3'-phosphate + H2O <=> Guanosine + Orthophosphate (R02148, EC 3.1.3.6). Catalysed by 5'/3'-nucleotidase: surE.

Compounds on the reference map, across all species
ATP; ADP; CO2; Ammonia; AMP; GDP; Glycine; DNA; GTP; RNA; Glyoxylate; 3'-Phosphoadenylyl sulfate; Adenosine 3',5'-bisphosphate; Sulfate; L-Glutamine; ITP; Urea; IDP; D-Ribose 5-phosphate; 5-Phospho-alpha-D-ribose 1-diphosphate; IMP; dATP; GMP; Adenine; Carbamoyl phosphate; dADP; Oxalate; Adenosine; Adenylyl sulfate; Guanine; Hypoxanthine; dGTP; HCO3-; Inosine; ADP-ribose; Deoxyguanosine; dAMP; dGDP; dGMP; Urate; Xanthine; Guanosine; Allantoate; Deoxyadenosine; 3',5'-Cyclic AMP; (S)-Ureidoglycolate; alpha-D-Ribose 1-phosphate; Xanthosine 5'-phosphate; XTP; Oxalureate; 3',5'-Cyclic GMP; Guanosine 3',5'-bis(diphosphate); P1,P4-Bis(5'-adenosyl)tetraphosphate; P1,P4-Bis(5'-guanosyl) tetraphosphate; dIDP; dITP; 3'-AMP; Oxamate; Xanthosine; (S)-Ureidoglycine; (R)(-)-Allantoin; (S)-Allantoin; 2',3'-Cyclic AMP; N-Formiminoglycine; 5-Phosphoribosylamine; Aminoimidazole ribotide; Adenosine tetraphosphate; Inosine 5'-tetraphosphate; N6-(1,2-Dicarboxyethyl)-AMP; 5'-Phosphoribosylglycinamide; 5-Amino-4-imidazolecarboxyamide; 5'-Phosphoribosyl-N-formylglycinamide; P1,P4-Bis(5'-xanthosyl) tetraphosphate; Guanosine 3'-diphosphate 5'-triphosphate; 2-(Formamido)-N1-(5'-phosphoribosyl)acetamidine; 1-(5'-Phosphoribosyl)-5-amino-4-imidazolecarboxamide; 1-(5'-Phosphoribosyl)-5-formamido-4-imidazolecarboxamide; 1-(5-Phospho-D-ribosyl)-5-amino-4-imidazolecarboxylate; 1-(5'-Phosphoribosyl)-5-amino-4-(N-succinocarboxamide)-imidazole; 5-Aminoimidazole; Deoxyinosine; Urate-3-ribonucleoside; 5-Ureido-4-imidazole carboxylate; 5-Amino-4-imidazole carboxylate; Acetyl adenylate; Guanosine 3'-phosphate; 2',3'-Cyclic GMP; Imidazolone; 2'-Deoxyinosine 5'-phosphate; P1,P3-Bis(5'-adenosyl) triphosphate; 5'-Benzoylphosphoadenosine; 5'-Butyrylphosphoinosine; 5-Hydroxyisourate; 5-Hydroxy-2-oxo-4-ureido-2,5-dihydro-1H-imidazole-5-carboxylate; 5-Carboxyamino-1-(5-phospho-D-ribosyl)imidazole; N6-Succino-2-amino-2'-deoxyadenylate; dZMP; dZDP; dZTP; 8-Hydroxyadenine; 2,8-Dihydroxyadenine

Name of this pathway: Purine metabolism - Stenotrophomonas maltophilia K279a
KEGG pathway sml00230
Class: Metabolism > Nucleotide metabolism

Modules complete in this genome
- De novo purine biosynthesis, PRPP + glutamine => IMP (M00048)
- Adenine ribonucleotide biosynthesis, IMP => ADP,ATP (M00049)
- Guanine ribonucleotide biosynthesis, IMP => GDP,GTP (M00050)
- Deoxyribonucleotide biosynthesis, ADP/GDP/CDP/UDP => dATP/dGTP/dCTP/dUTP (M00053)
- PRPP biosynthesis, ribose-5P => PRPP (M00005)
- Adenine ribonucleotide degradation, AMP => Urate (M00958)

Related pathways
- Pentose phosphate pathway; Arginine biosynthesis; Alanine, aspartate and glutamate metabolism; Glycine, serine and threonine metabolism; Histidine metabolism; Glyoxylate and dicarboxylate metabolism; Thiamine metabolism; Riboflavin metabolism; Folate biosynthesis
